MapMan bin: Protein modification > targeting peptide maturation > mitochondrion > preprotein processing peptidase (ATP23)
Species: Ceratophyllum demersum
Database: MapMan bin assignment (PLAZA 5.0)
Identifier: 18.11.2.5
Parent bin: Protein modification > targeting peptide maturation > mitochondrion

Genes assigned to this bin (2):
- CDE07G0781
- CDE07G1338
